Organism: Marchantia polymorpha
Source: MapMan bin assignment (PLAZA 5.0)

Genes assigned to this bin (1):
- Mapoly0124s0022

MapMan bin: Protein homeostasis > ubiquitin-proteasome system > ubiquitin-fold protein conjugation > ubiquitin conjugation (ubiquitylation) > ubiquitin-ligase E3 activities > RBR-type E3 ligase activities > E3 ubiquitin ligase (ARA54)
Identifier: 19.2.2.1.4.4.2
Parent bin: Protein homeostasis > ubiquitin-proteasome system > ubiquitin-fold protein conjugation > ubiquitin conjugation (ubiquitylation) > ubiquitin-ligase E3 activities > RBR-type E3 ligase activities
